Clusters of the STRING functional association network
Organism: Plasmodium vivax Sal-1
Each line gives the genes, then the name.

PVX_122305, PVX_122530, PVX_084895, PVX_085575, PVX_117105, PVX_117785, PVX_090080, PVX_119295, PVX_001765, PVX_111515 -> Telomere Extension By Telomerase
PVX_122305, PVX_084895, PVX_117105, PVX_090080, PVX_001765 -> Box H/ACA RNP complex, and Pseudouridine synthase II, N-terminal
PVX_123540, PVX_084710, PVX_085070, PVX_085365, PVX_085875, PVX_113555, PVX_114225, PVX_118380, PVX_091320, PVX_089145, PVX_089555, PVX_099125, PVX_101100, PVX_079965, PVX_080170, PVX_080570, PVX_081800, PVX_119770, PVX_002625, PVX_002935, PVX_096235, PVX_001855, PVX_110975, PVX_111190 -> Mixed, incl. GTP binding domain, and SpoU rRNA Methylase family
PVX_123540, PVX_084710, PVX_085070, PVX_085365, PVX_118380, PVX_089145, PVX_089555, PVX_099125, PVX_079965, PVX_080170, PVX_080570, PVX_081800, PVX_002625, PVX_002935, PVX_110975, PVX_111190 -> Mixed, incl. SpoU rRNA Methylase family, and Pseudouridine synthase activity
PVX_084710, PVX_085070, PVX_118380, PVX_089555, PVX_099125, PVX_079965, PVX_080570, PVX_081800, PVX_002935, PVX_110975, PVX_111190 -> SpoU rRNA Methylase family, and Pseudouridine synthase activity
PVX_084710, PVX_079965, PVX_080570, PVX_081800, PVX_002935 -> Mixed, incl. Pseudouridine synthase, TruD, and GTP-binding protein, ribosome biogenesis, YsxC
PVX_114225, PVX_091320, PVX_101100, PVX_119770, PVX_096235, PVX_001855 -> tRNA wobble base modification, and Elp3/MiaA/NifB-like, radical SAM core domain
PVX_122205, PVX_113905, PVX_114300, PVX_091655, PVX_082795, PVX_098000 -> Mixed, incl. Nucleoid, and Mitochondrial RNA processing
PVX_122615, PVX_123270, PVX_113805, PVX_091615, PVX_080415, PVX_081680 -> Mixed, incl. snRNA transcription, and Ribosomal protein L33
PVX_122175, PVX_122180, PVX_122295, PVX_122390, PVX_122670, PVX_123135, PVX_123875, PVX_084490, PVX_085480, PVX_085710, PVX_086310, PVX_114120, PVX_114770, PVX_114975, PVX_115315, PVX_115445, PVX_116625, PVX_116655, PVX_116660, PVX_117050, PVX_117375, PVX_117700, PVX_117735, LSM5, PVX_118605, LSM4, PVX_091160, LSM1, PVX_091895, PVX_091960, PVX_092235, LSM8, PVX_089225, PVX_089250, LSM3, PVX_089515, PVX_090165, PVX_098930, PVX_099650, PVX_095040, PVX_095155, PVX_083090, PVX_083405, PVX_100520, PVX_100690, PVX_100840, PVX_101055, PVX_079720, PVX_080230, PVX_080320, PVX_000790, PVX_000970, PVX_119560, PVX_002615, PVX_001785, PVX_093520, PVX_086965 -> Sm-like protein family complex, and snRNA binding
PVX_122180, PVX_122295, PVX_123135, PVX_123875, PVX_084490, PVX_085480, PVX_085710, PVX_114120, PVX_114770, PVX_115315, PVX_115445, PVX_116625, PVX_116655, PVX_117050, PVX_117375, PVX_117700, PVX_117735, LSM5, PVX_118605, LSM4, PVX_091160, LSM1, PVX_091895, PVX_091960, LSM8, PVX_089225, PVX_089250, LSM3, PVX_090165, PVX_098930, PVX_099650, PVX_095040, PVX_095155, PVX_083090, PVX_083405, PVX_100520, PVX_100690, PVX_080230, PVX_080320, PVX_000790, PVX_000970, PVX_119560, PVX_002615, PVX_001785, PVX_086965 -> Sm-like protein family complex, and snRNA binding
PVX_122180, PVX_122295, PVX_123135, PVX_123875, PVX_084490, PVX_085480, PVX_085710, PVX_114120, PVX_114770, PVX_115315, PVX_115445, PVX_117050, PVX_117375, PVX_118605, PVX_091160, PVX_091895, PVX_091960, LSM8, PVX_089225, PVX_089250, PVX_090165, PVX_098930, PVX_099650, PVX_095040, PVX_083090, PVX_083405, PVX_100520, PVX_100690, PVX_080230, PVX_080320, PVX_000790, PVX_000970, PVX_002615, PVX_001785, PVX_086965 -> Small nuclear ribonucleoprotein complex, and Viral nucleoprotein
PVX_122180, PVX_123135, PVX_123875, PVX_085480, PVX_085710, PVX_114120, PVX_114770, PVX_115315, PVX_115445, PVX_117050, PVX_117375, PVX_118605, PVX_091895, PVX_091960, PVX_089250, PVX_098930, PVX_099650, PVX_083405, PVX_100690, PVX_002615, PVX_001785, PVX_086965 -> U2 snRNP, and snRNA binding
PVX_123135, PVX_123875, PVX_085480, PVX_085710, PVX_114770, PVX_115315, PVX_117375, PVX_118605, PVX_091895, PVX_091960, PVX_089250, PVX_098930, PVX_099650, PVX_083405, PVX_100690, PVX_002615, PVX_001785 -> U2 snRNP, and U1 snRNP
PVX_123875, PVX_085480, PVX_114770, PVX_117375, PVX_001785 -> U2 snRNP
PVX_091895, PVX_091960, PVX_089250, PVX_098930, PVX_083405, PVX_002615 -> SLBP independent Processing of Histone Pre-mRNAs, and Like-Sm (LSM) domain containing protein, LSm4/SmD1/SmD3
PVX_122295, PVX_084490, PVX_091160, LSM8, PVX_089225, PVX_090165, PVX_095040, PVX_083090, PVX_100520, PVX_080230, PVX_080320, PVX_000790, PVX_000970 -> U4/U6 x U5 tri-snRNP complex, and U5 snRNA binding
PVX_122295, PVX_084490, PVX_091160, LSM8, PVX_095040, PVX_083090, PVX_080230, PVX_000790 -> U4/U6 x U5 tri-snRNP complex, and PRP4-like superfamily
PVX_089225, PVX_090165, PVX_100520, PVX_080320, PVX_000970 -> U5 snRNP, and Spliceosome conformational change to release U4 (or U4atac) and U1 (or U11)
PVX_116625, LSM5, LSM4, LSM1, LSM3 -> U6 snRNP
PVX_116660, PVX_092235, PVX_100840, PVX_101055, PVX_079720 -> Mixed, incl. PRP38 family, and Formin, FH2 domain
PVX_122220, PVX_122855, PVX_123145, PVX_123445, PVX_123645, PVX_123660, PVX_085320, PVX_113655, PVX_113855, PVX_115175, PVX_116495, PVX_116550, PVX_116880, PVX_117905, PVX_117945, PVX_118300, PVX_091445, PVX_092290, PVX_092545, PVX_089295, PVX_090175, PVX_099300, PVX_099545, PVX_099995, PVX_094390, PVX_094495, PVX_094975, PVX_095260, PVX_083530, PVX_100525, PVX_100745, PVX_100865, PVX_101225, PVX_101300, PVX_079815, PVX_080110, PVX_001060, PVX_098070, PVX_119245, PVX_119545, PVX_119660, PVX_119825, PVX_002605, PVX_096140, PVX_096230, PVX_111045, PVX_111050, PVX_111220 -> mRNA Splicing - Major Pathway, and DEAD-box helicase, OB fold
PVX_122220, PVX_122855, PVX_123145, PVX_123645, PVX_123660, PVX_085320, PVX_113655, PVX_113855, PVX_115175, PVX_116495, PVX_116880, PVX_117905, PVX_117945, PVX_118300, PVX_091445, PVX_092545, PVX_089295, PVX_090175, PVX_099300, PVX_099545, PVX_099995, PVX_094390, PVX_094975, PVX_095260, PVX_083530, PVX_100525, PVX_100745, PVX_100865, PVX_101225, PVX_101300, PVX_079815, PVX_080110, PVX_001060, PVX_098070, PVX_119245, PVX_119545, PVX_119660, PVX_002605, PVX_096140, PVX_096230, PVX_111045, PVX_111050, PVX_111220 -> mRNA Splicing - Major Pathway
PVX_122220, PVX_122855, PVX_123645, PVX_123660, PVX_085320, PVX_113655, PVX_113855, PVX_115175, PVX_116880, PVX_117945, PVX_118300, PVX_092545, PVX_099300, PVX_099545, PVX_094390, PVX_094975, PVX_095260, PVX_083530, PVX_100525, PVX_100745, PVX_101225, PVX_101300, PVX_080110, PVX_001060, PVX_119245, PVX_119545, PVX_002605, PVX_096140, PVX_096230, PVX_111045, PVX_111220 -> Spliceosomal complex
PVX_122220, PVX_122855, PVX_123645, PVX_123660, PVX_085320, PVX_113855, PVX_115175, PVX_116880, PVX_118300, PVX_092545, PVX_099300, PVX_094390, PVX_094975, PVX_095260, PVX_083530, PVX_100525, PVX_100745, PVX_101225, PVX_101300, PVX_080110, PVX_001060, PVX_119245, PVX_119545, PVX_002605, PVX_096230, PVX_111045 -> Prp19 complex, and Spliceosomal complex
PVX_122855, PVX_123645, PVX_123660, PVX_113855, PVX_115175, PVX_116880, PVX_092545, PVX_099300, PVX_094390, PVX_094975, PVX_083530, PVX_100745, PVX_101300, PVX_080110, PVX_001060, PVX_119245, PVX_119545, PVX_002605, PVX_096230, PVX_111045 -> Mixed, incl. Prp19 complex, and DEAD-box helicase, OB fold
PVX_122855, PVX_123645, PVX_115175, PVX_116880, PVX_094975, PVX_083530, PVX_100745, PVX_101300, PVX_080110, PVX_001060, PVX_119245, PVX_002605 -> Mixed, incl. Prp19 complex, and Saf4/Yju2 protein
PVX_116880, PVX_100745, PVX_101300, PVX_001060, PVX_119245, PVX_002605 -> Prp19 complex
PVX_122220, PVX_085320, PVX_118300, PVX_095260, PVX_100525, PVX_101225 -> Mixed, incl. DNA/RNA helicase, ATP-dependent, DEAH-box type, conserved site, and Cyclophilin-type peptidyl-prolyl cis-trans isomerase, cyclophilin A-like
PVX_123145, PVX_116495, PVX_117905, PVX_091445, PVX_089295, PVX_090175, PVX_099995, PVX_100865, PVX_079815, PVX_098070, PVX_119660, PVX_111050 -> Mixed, incl. Cyclophilin-type peptidyl-prolyl cis-trans isomerase, cyclophilin A-like, and PWI domain
PVX_116495, PVX_090175, PVX_099995, PVX_100865, PVX_119660 -> Mixed, incl. PWI domain, and Rtf2 RING-finger
PVX_123145, PVX_117905, PVX_091445, PVX_079815, PVX_098070 -> Cyclophilin-type peptidyl-prolyl cis-trans isomerase, cyclophilin A-like, and post-mRNA release spliceosomal complex
PVX_122645, PVX_113660, PVX_114295, PVX_117340, PVX_117845, PVX_091210, PVX_080130, PVX_081745, PVX_000625, PVX_097995 -> Mixed, incl. FF domain superfamily, and PWI domain
PVX_122645, PVX_113660, PVX_114295, PVX_117845, PVX_000625 -> Mixed, incl. PWI domain, and FF domain superfamily
PVX_122490, PVX_122555, PVX_123985, PVX_084480, PVX_086130, PVX_113920, PVX_116785, PVX_117020, PVX_118190, PVX_118640, PVX_091005, PVX_091375, PVX_089730, PVX_099060, PVX_099605, PVX_101385, PVX_088105, PVX_003945, PVX_002905, PVX_096080 -> Mixed, incl. mRNA transport, and Gene silencing by RNA
PVX_122490, PVX_122555, PVX_084480, PVX_086130, PVX_113920, PVX_117020, PVX_118640, PVX_091005, PVX_089730, PVX_099060, PVX_099605, PVX_101385, PVX_088105, PVX_003945, PVX_096080 -> Mixed, incl. mRNA transport, and Gene silencing by RNA
PVX_113920, PVX_117020, PVX_089730, PVX_099060, PVX_003945 -> Gene silencing by RNA, and SAP domain superfamily
PVX_122555, PVX_084480, PVX_086130, PVX_099605, PVX_088105, PVX_096080 -> mRNA surveillance pathway, and HDACs deacetylate histones
PVX_086295, PVX_117780, PVX_089240, PVX_095050, PVX_087820 -> Mixed, incl. CID domain, and Tudor domain
PVX_084415, PVX_113420, PVX_113475, PVX_113495, PVX_114270, PVX_114490, PVX_116560, PVX_117025, PVX_091030, PVX_091600, PVX_091625, PVX_091955, PVX_092155, PVX_089680, PVX_099175, PVX_099915, PVX_094315, PVX_094415, PVX_094535, PVX_101115, PVX_080385, PVX_000830, PVX_097740, PVX_119250, PVX_001865, PVX_111600 -> RNA recognition motif, and HEAT-like repeat
